O-Antigen repeat unit biosynthesis - Mucilaginibacter celer
KEGG pathway muh00542
Organism: Mucilaginibacter celer (Prokaryotes > Bacteria > Bacteroidota > Mucilaginibacter)
Projected from a reference pathway through KEGG orthologs, so not all of it need apply to this organism.
Class: Metabolism > Glycan biosynthesis and metabolism

O-antigen is a repetitive glycan polymer synthesized as the most variable part in the lipopolysaccharide (LPS) biosynthesis (map00541). Structural diversity of O-antigen repeat units results from genetic diversity as summarized here for completely sequenced Escherichia coli genomes, many of which are for pathogenic strains.

Genes
- HYN43_018785: undecaprenyl/decaprenyl-phosphate alpha-N-acetylglucosaminyl 1-phosphate transferase [K02851; EC 2.7.8.33, 2.7.8.35]
